FMN biosynthesis in Vibrio qinghaiensis

Class: Cofactor biosynthesis. Proteins placed by automatic annotation (unreviewed entries).

Sub-pathway: FMN from riboflavin (ATP route)
Step 1 of 1: riboflavin kinase (EC 2.7.1.26); FAD synthase (EC 2.7.7.2). Genes: ribF (CCZ37_03000, A0A223MVL2)
  riboflavin + ATP = FMN + ADP + H(+) [RHEA:14357]
  FMN + ATP + H(+) = FAD + diphosphate [RHEA:17237]
